RrC19093_p1 targets (part 4 of 4)
Raphanus raphanistrum, PlantRegMap

Method: promoter scan with the factor's binding motif, no further support

Genes with the motif in their promoter, continued:
RrC140_p5, RrC2019_p3, RrC465_p1, RrC1622_p2, RrC9418_p1, RrC2972_p1, RrC5378_p1, RrC43291_p1, RrC8381_p1, RrC1615_p2, RrC6967_p1, RrC1_p21, RrC362_p7, RrC9601_p1, RrC5851_p1, RrC11137_p1, RrC147_p2, RrC789_p5, RrC403_p7, RrC40_p8, RrC19246_p2, RrC16965_p1, RrC30013_p1, RrC407_p6, RrC344_p10,
RrC12843_p3, RrC10211_p3, RrC4733_p1, RrC5776_p1, RrC401_p7, RrC6045_p2, RrC3413_p3, RrC4901_p1, RrC3724_p2, RrC4620_p2, RrC14523_p1, RrC2020_p5, RrC1891_p6, RrC542_p2, RrC196_p6, RrC15413_p1, RrC32091_p1, RrC18260_p1, RrC12767_p1, RrC314_p3, RrC10516_p2, RrC7053_p2, RrC22422_p1, RrC847_p4, RrC1263_p2,
RrC18580_p1, RrC1922_p2, RrC976_p3, RrC1002_p1, RrC1219_p2, RrC451_p1, RrC1900_p1, RrC6077_p1, RrC19374_p1, RrC16539_p1, RrC823_p4, RrC30_p3, RrC7712_p1, RrC11488_p1, RrC1286_p2, RrC1337_p4, RrC2977_p2, RrC471_p6, RrC6503_p2, RrC12744_p1, RrC19679_p1, RrC20143_p1, RrC6715_p2, RrC14461_p1, RrC3395_p5,
RrC5423_p3, RrC1706_p3, RrC784_p2, RrC2972_p3, RrC1071_p5, RrC9843_p1, RrC2093_p4, RrC2965_p1, RrC4250_p1, RrC1840_p2, RrC14398_p2, RrC8397_p2, RrC477_p2, RrC1550_p3, RrC5132_p1, RrC1933_p2, RrC9799_p3, RrC6629_p1, RrC6410_p1, RrC8444_p2, RrC263_p2, RrC10542_p1, RrC2505_p2, RrC181_p9, RrC1194_p3,
RrC11388_p2, RrC359_p10, RrC8600_p4, RrC2271_p2, RrC4340_p2, RrC6876_p1, RrC7260_p1, RrC13544_p2, RrC854_p2, RrC43812_p1, RrC653_p4, RrC25523_p1, RrC1284_p2, RrC1_p26, RrC2465_p2, RrC13367_p2, RrC861_p3, RrC35996_p1, RrC9081_p1, RrC3136_p1, RrC8397_p1, RrC3411_p2, RrC10472_p3, RrC27624_p1, RrC15237_p1,
RrC15092_p2, RrC1612_p1, RrC3531_p4, RrC194_p1, RrC3889_p2, RrC13164_p1, RrC1836_p4, RrC2554_p3, RrC5651_p1, RrC1560_p3, RrC2703_p2, RrC8492_p2, RrC4470_p2, RrC2149_p3, RrC7286_p1, RrC2010_p2, RrC6169_p1, RrC858_p2, RrC10232_p1, RrC3210_p1, RrC824_p6, RrC952_p6, RrC9080_p1, RrC559_p7, RrC9795_p2,
RrC2058_p3, RrC21126_p1, RrC7223_p2, RrC275_p8, RrC9302_p1, RrC2856_p3, RrC1497_p2, RrC8443_p1, RrC244_p1, RrC14876_p1, RrC31307_p1, RrC4933_p3, RrC11089_p2, RrC6875_p1, RrC660_p7, RrC3341_p7, RrC20661_p2, RrC9232_p1, RrC1318_p3, RrC588_p7, RrC3774_p1, RrC1541_p5, RrC1964_p1, RrC2628_p3, RrC4193_p3,
RrC1624_p2, RrC1580_p4, RrC16888_p1, RrC1248_p4, RrC5731_p1, RrC2511_p3, RrC536_p6, RrC11798_p2, RrC1543_p3, RrC302_p3, RrC10532_p1, RrC9736_p1, RrC27258_p1, RrC2962_p1, RrC95_p3, RrC2937_p1, RrC126_p4, RrC3757_p3, RrC1231_p4, RrC16612_p1, RrC454_p4, RrC19461_p1, RrC17776_p2, RrC4623_p2, RrC6800_p1,
RrC4336_p3, RrC9007_p2, RrC4387_p1, RrC17763_p1, RrC3229_p5, RrC7609_p1, RrC2422_p1, RrC11251_p1, RrC4969_p3, RrC255_p6, RrC27490_p1, RrC2542_p5, RrC15733_p1, RrC6123_p2, RrC11217_p2, RrC7503_p2, RrC5157_p3, RrC6219_p1, RrC252_p6, RrC3072_p1, RrC2070_p2, RrC6142_p2, RrC8242_p1, RrC2014_p2, RrC10621_p1,
RrC3140_p3, RrC1609_p3, RrC11577_p1, RrC196_p10, RrC3117_p3, RrC3901_p3, RrC20665_p1, RrC9521_p1, RrC6711_p1, RrC2117_p3, RrC25217_p1, RrC13251_p2, RrC198_p2, RrC1042_p2, RrC17593_p1, RrC11632_p1, RrC15989_p1, RrC995_p1, RrC6300_p1, RrC3604_p1, RrC11693_p1, RrC6891_p1, RrC546_p10, RrC1278_p2, RrC4623_p1,
RrC7127_p1, RrC1182_p1, RrC3183_p2, RrC18955_p1, RrC9739_p1, RrC54_p15, RrC19589_p1, RrC5131_p3, RrC5643_p3, RrC2898_p1, RrC20549_p1, RrC6104_p1, RrC2966_p2, RrC1510_p5, RrC4092_p3, RrC1164_p5, RrC36009_p1, RrC6876_p3, RrC342_p4, RrC6285_p2, RrC56_p3, RrC912_p6, RrC2923_p2, RrC1151_p2, RrC1197_p2,
RrC2910_p4, RrC165_p5, RrC2575_p2, RrC6039_p1, RrC303_p1, RrC4563_p4, RrC1839_p3, RrC3565_p4, RrC2175_p1, RrC4983_p2, RrC31425_p2, RrC2266_p1, RrC3057_p4, RrC1891_p2, RrC10323_p1, RrC4214_p1, RrC5607_p1, RrC6938_p3, RrC21582_p1, RrC3108_p1, RrC1127_p4, RrC3564_p1, RrC2071_p2, RrC1997_p3, RrC11293_p1,
RrC360_p1, RrC9522_p3, RrC5113_p2, RrC2458_p6, RrC6693_p1, RrC2225_p1, RrC110_p8, RrC5324_p2, RrC3008_p2, RrC14010_p1, RrC10259_p1, RrC18744_p1, RrC13878_p2, RrC1065_p4, RrC3441_p3, RrC4196_p2, RrC54_p14, RrC2494_p5, RrC2798_p2, RrC3225_p1, RrC5221_p1, RrC973_p2, RrC16192_p1, RrC3414_p2, RrC8630_p2,
RrC174_p10, RrC6002_p1, RrC5876_p3, RrC1739_p5, RrC16947_p1, RrC2310_p3, RrC44_p6, RrC825_p5, RrC520_p3, RrC5823_p1, RrC3969_p3, RrC1150_p2, RrC10475_p2, RrC6148_p1, RrC4474_p1, RrC16859_p1, RrC7541_p1, RrC196_p8, RrC2363_p4, RrC2975_p2, RrC6485_p1, RrC38_p6, RrC7859_p3, RrC5199_p1, RrC1874_p2,
RrC3682_p4, RrC7275_p1, RrC46895_p1, RrC10820_p1, RrC1353_p1, RrC15006_p1, RrC582_p5, RrC4449_p1, RrC1919_p2, RrC37244_p1, RrC40950_p1, RrC3707_p1, RrC881_p2, RrC7851_p1, RrC2090_p4, RrC2097_p2, RrC5926_p1, RrC1444_p2, RrC346_p7, RrC5306_p1, RrC6537_p1, RrC2135_p1, RrC14599_p1, RrC9384_p1, RrC4418_p3,
RrC467_p4, RrC2891_p3, RrC28167_p1, RrC114_p1, RrC13165_p2, RrC67_p3, RrC5977_p2, RrC9486_p2, RrC2494_p3, RrC5153_p1, RrC3147_p4, RrC1559_p1, RrC3284_p4, RrC1142_p2, RrC10675_p1, RrC9527_p1, RrC2987_p2, RrC4151_p4, RrC1312_p6, RrC4119_p2, RrC5389_p1, RrC486_p4, RrC6227_p1, RrC13615_p1, RrC10519_p2,
RrC6702_p2, RrC632_p1, RrC433_p5, RrC137_p4, RrC1490_p3, RrC205_p10, RrC6179_p4, RrC19324_p1, RrC131_p6, RrC100_p11, RrC1124_p1, RrC6193_p1, RrC28179_p1, RrC894_p5, RrC380_p2, RrC13335_p1, RrC12659_p1, RrC28_p2, RrC5481_p3, RrC3925_p2, RrC236_p6, RrC5369_p2, RrC12031_p1, RrC624_p8, RrC1999_p3,
RrC4429_p1, RrC8140_p2, RrC3562_p1, RrC7010_p1, RrC5133_p2, RrC16_p1, RrC1482_p3, RrC547_p5, RrC545_p6, RrC53_p3, RrC2030_p6, RrC313_p5, RrC2806_p5, RrC12081_p1, RrC8673_p2, RrC12605_p1, RrC15_p10, RrC3932_p3, RrC4562_p2, RrC6192_p2, RrC32146_p1, RrC10017_p3, RrC19406_p1, RrC719_p9, RrC1891_p4,
RrC9365_p1, RrC3386_p1, RrC901_p6, RrC381_p6, RrC12761_p2, RrC2819_p4, RrC2979_p3, RrC3880_p1, RrC760_p2, RrC13706_p1, RrC425_p1, RrC4109_p2, RrC343_p6, RrC13149_p2, RrC3710_p2, RrC5980_p1, RrC5478_p1, RrC3910_p1, RrC5595_p3, RrC2629_p4, RrC68_p1, RrC4318_p1, RrC49515_p1, RrC4178_p3, RrC2055_p2,
RrC10148_p1, RrC10716_p1, RrC19612_p1, RrC12812_p2, RrC5060_p4, RrC7034_p1, RrC3645_p2, RrC29137_p1, RrC32352_p1, RrC4420_p1, RrC320_p1, RrC13536_p1, RrC18192_p1, RrC1096_p2, RrC328_p9, RrC12292_p1, RrC860_p1, RrC2585_p2, RrC5817_p1, RrC3619_p3, RrC7164_p1, RrC4064_p2, RrC14_p16, RrC137_p12, RrC11530_p2,
RrC953_p4, RrC779_p7, RrC78_p5, RrC1769_p1, RrC54_p2, RrC12351_p1, RrC3228_p3, RrC2972_p5, RrC8980_p2, RrC1533_p1, RrC11167_p1, RrC2750_p1, RrC661_p3, RrC7315_p1, RrC9774_p1, RrC1068_p3, RrC4637_p1, RrC7783_p1, RrC63_p11, RrC8491_p1, RrC9444_p1, RrC15929_p1, RrC139_p9, RrC5225_p2, RrC1589_p3,
RrC5258_p2, RrC23827_p1, RrC126_p5, RrC179_p3, RrC6188_p1, RrC2831_p4, RrC739_p2, RrC5807_p1, RrC9770_p3, RrC185_p2, RrC460_p3, RrC1999_p1, RrC357_p4, RrC1907_p1, RrC1058_p4, RrC8367_p2, RrC20625_p1, RrC2851_p4, RrC6003_p2, RrC10852_p2, RrC1010_p2, RrC2772_p1, RrC1196_p3, RrC5794_p1, RrC19148_p1,
RrC996_p1, RrC842_p2, RrC11510_p1, RrC8344_p1, RrC11562_p2, RrC1615_p4, RrC561_p3, RrC19898_p1, RrC9408_p2, RrC611_p4, RrC1038_p6, RrC11136_p1, RrC575_p6, RrC995_p6, RrC15618_p1, RrC3150_p4, RrC32200_p1, RrC14077_p1, RrC10615_p1, RrC6808_p3, RrC2189_p2, RrC4961_p4, RrC4876_p1, RrC1846_p1, RrC15939_p1,
RrC106_p7, RrC815_p7, RrC1126_p4, RrC3729_p1, RrC17191_p1, RrC9244_p1, RrC5775_p4, RrC3983_p3, RrC19539_p1, RrC6525_p1, RrC83_p3, RrC371_p1, RrC170_p4, RrC28091_p1, RrC649_p4, RrC835_p2, RrC8566_p1, RrC5086_p4, RrC1064_p3, RrC9823_p2, RrC466_p2, RrC1110_p3, RrC7999_p1, RrC4559_p2, RrC3642_p1,
RrC7630_p1, RrC11994_p1, RrC2_p4, RrC2590_p2, RrC1551_p1, RrC32744_p1, RrC54160_p1, RrC6578_p1, RrC1189_p1, RrC961_p3, RrC8286_p1, RrC24489_p1, RrC1406_p2, RrC35616_p1, RrC8185_p1, RrC3547_p4, RrC635_p3, RrC7679_p2, RrC1521_p2, RrC7920_p2, RrC12660_p1, RrC5645_p1, RrC6140_p1, RrC1012_p2, RrC2170_p4,
RrC768_p5, RrC700_p7, RrC11622_p1, RrC21897_p1, RrC198_p5, RrC5874_p1, RrC9097_p1, RrC20274_p1, RrC39983_p1, RrC5366_p1, RrC18713_p1, RrC3999_p2, RrC6235_p2, RrC4796_p1, RrC933_p4, RrC5516_p1, RrC15195_p2, RrC711_p2, RrC3233_p5, RrC5679_p1, RrC217_p1, RrC1588_p3, RrC19104_p1, RrC1798_p5, RrC22178_p1,
RrC3201_p2, RrC861_p5, RrC3867_p1, RrC54385_p1, RrC6375_p3, RrC2430_p4, RrC3_p6, RrC1088_p5, RrC5998_p1, RrC2872_p1, RrC1492_p2, RrC6174_p2, RrC4325_p1, RrC6204_p6, RrC6729_p1, RrC3353_p3, RrC1103_p4, RrC70_p8, RrC7961_p2, RrC9585_p1, RrC1719_p2, RrC21385_p1, RrC8796_p2, RrC35538_p2, RrC1957_p4,
RrC3249_p1, RrC5391_p2, RrC15728_p1, RrC14402_p1, RrC3008_p1, RrC9462_p2, RrC2113_p2, RrC3058_p1, RrC18897_p2, RrC90_p3, RrC3035_p2, RrC3714_p1, RrC5370_p2, RrC121_p12, RrC6487_p2, RrC163_p7, RrC38336_p1, RrC339_p4, RrC1071_p3, RrC347_p7, RrC732_p4, RrC69_p9, RrC35_p1, RrC568_p3, RrC2009_p4,
RrC14890_p1, RrC760_p3, RrC7452_p1, RrC37967_p1, RrC317_p1, RrC96_p2, RrC639_p5, RrC1832_p4, RrC123_p11, RrC376_p4, RrC9050_p2, RrC102_p15, RrC11449_p1, RrC2153_p2, RrC3254_p3, RrC14731_p1, RrC12673_p1, RrC21647_p1, RrC10594_p1, RrC413_p10, RrC8003_p1, RrC4418_p1, RrC6768_p1, RrC1464_p5, RrC10_p10,
RrC2063_p1, RrC39_p2, RrC3077_p3, RrC26337_p1, RrC2322_p3, RrC6286_p3, RrC105_p2, RrC424_p6, RrC8355_p1, RrC2095_p5, RrC167_p9, RrC3656_p2, RrC14643_p1, RrC7462_p1, RrC10541_p1, RrC4166_p1, RrC11618_p1, RrC233_p4, RrC5721_p1, RrC420_p5, RrC1187_p7, RrC15520_p1, RrC7096_p2, RrC2657_p4, RrC2837_p1,
RrC8289_p1, RrC3069_p1, RrC3816_p2, RrC5098_p5, RrC6411_p1, RrC5964_p2, RrC878_p5, RrC8781_p1, RrC44_p1, RrC1595_p2, RrC4218_p4, RrC4693_p4, RrC15172_p1, RrC830_p3, RrC17572_p2, RrC3038_p1, RrC1870_p4, RrC4591_p4, RrC11510_p2, RrC2600_p2, RrC1425_p4, RrC8409_p2, RrC4903_p3, RrC132_p6, RrC1779_p2,
RrC6909_p1, RrC3311_p4, RrC2501_p5, RrC3401_p1, RrC608_p4, RrC5700_p3, RrC4603_p1, RrC900_p4, RrC46_p4, RrC15080_p1, RrC2_p16, RrC2360_p2, RrC11035_p1, RrC4170_p2, RrC749_p5, RrC10305_p1, RrC6491_p1, RrC580_p7, RrC12911_p1, RrC2196_p2, RrC9370_p1, RrC238_p6, RrC12774_p1, RrC21254_p1, RrC8917_p1,
RrC5444_p2, RrC2828_p3, RrC9106_p1, RrC6102_p1, RrC999_p6, RrC222_p6, RrC2862_p1, RrC6461_p3, RrC4248_p1, RrC370_p5, RrC8763_p1, RrC7075_p1, RrC32510_p1, RrC1473_p3, RrC3412_p1, RrC6979_p1, RrC13050_p2, RrC628_p1, RrC795_p1, RrC4084_p1, RrC8767_p1, RrC9225_p2, RrC2577_p4, RrC1058_p3, RrC3598_p3,
RrC1941_p2, RrC32_p13, RrC5991_p2, RrC7601_p1, RrC13812_p1, RrC15647_p1, RrC836_p1, RrC511_p4, RrC55_p12, RrC520_p1, RrC13768_p1, RrC20587_p1, RrC150_p1, RrC6691_p1, RrC15642_p1, RrC386_p7, RrC543_p6, RrC16451_p1, RrC15183_p1, RrC6746_p1, RrC36325_p1, RrC23771_p1, RrC3124_p4, RrC2030_p5, RrC1174_p5,
RrC8184_p2, RrC1483_p2, RrC1884_p2, RrC13556_p1, RrC3175_p1, RrC11419_p1, RrC17229_p1, RrC6989_p1, RrC2665_p1, RrC17617_p1, RrC19063_p1, RrC3894_p1, RrC886_p4, RrC5271_p1, RrC358_p2, RrC7538_p3, RrC1_p22, RrC10554_p1, RrC17912_p1, RrC9384_p2, RrC20115_p2, RrC4853_p2, RrC3709_p3, RrC4685_p3, RrC8232_p3,
RrC763_p7, RrC27814_p1, RrC1184_p1, RrC23883_p1, RrC2244_p2, RrC36_p4, RrC16837_p1, RrC7194_p1, RrC685_p7, RrC2078_p6, RrC4740_p5, RrC1064_p2, RrC25_p12, RrC1651_p6, RrC658_p4, RrC566_p4, RrC3063_p1, RrC4796_p2, RrC3153_p6, RrC1433_p6, RrC13947_p1, RrC8631_p1, RrC8292_p1, RrC5263_p2, RrC4872_p3,
RrC10256_p3, RrC9440_p3, RrC1145_p3, RrC12535_p1, RrC666_p1, RrC11768_p1, RrC5623_p3, RrC5401_p3, RrC1407_p4, RrC230_p9, RrC4319_p1, RrC18900_p1, RrC72_p2, RrC10746_p2, RrC24827_p1, RrC29154_p1, RrC4341_p2, RrC13051_p1, RrC1165_p1, RrC23_p13, RrC2690_p5, RrC823_p5, RrC2856_p2, RrC10844_p2, RrC3054_p1,
RrC3000_p4, RrC1585_p1, RrC1719_p3, RrC1288_p4, RrC1596_p1, RrC26085_p1, RrC5264_p1, RrC1970_p3, RrC10706_p1, RrC11342_p1, RrC3169_p4, RrC16188_p2, RrC5739_p2, RrC3381_p2, RrC950_p5, RrC6456_p1, RrC190_p1, RrC5520_p3, RrC18595_p1, RrC1256_p4, RrC14760_p1, RrC334_p7, RrC3585_p2, RrC275_p1, RrC10491_p3,
RrC3480_p4, RrC16331_p2, RrC3242_p4, RrC490_p3, RrC315_p1, RrC6860_p1, RrC8223_p2, RrC2060_p4, RrC17862_p1, RrC21574_p1, RrC17225_p1, RrC3025_p2, RrC3259_p2, RrC835_p3, RrC3038_p3, RrC7662_p1, RrC1650_p3, RrC13723_p1, RrC6912_p1, RrC72_p9, RrC32_p16, RrC6159_p1, RrC2599_p1, RrC1866_p1, RrC18137_p1,
RrC17106_p1, RrC1089_p6, RrC2619_p1, RrC7013_p1, RrC16379_p1, RrC1402_p3, RrC6064_p2, RrC37080_p1, RrC16353_p1, RrC4540_p1, RrC25204_p1, RrC50616_p1, RrC5861_p3, RrC3940_p2, RrC3586_p4, RrC13104_p1, RrC1087_p4, RrC6098_p2, RrC6142_p4, RrC13528_p1, RrC11740_p1, RrC3744_p1, RrC2576_p2, RrC731_p5, RrC938_p5,
RrC6892_p1, RrC2850_p4, RrC1467_p5, RrC680_p2, RrC4661_p1, RrC178_p1, RrC2664_p1, RrC11511_p1, RrC8991_p2, RrC592_p2, RrC847_p5, RrC892_p2, RrC156_p5, RrC169_p9, RrC15621_p1, RrC2344_p2, RrC1967_p4, RrC8172_p1, RrC6431_p1, RrC2231_p5, RrC6769_p1, RrC1264_p2, RrC677_p4, RrC2918_p2, RrC1377_p1,
RrC2343_p3, RrC10743_p1, RrC3160_p1, RrC638_p4, RrC2033_p1, RrC893_p3, RrC4689_p1, RrC25742_p1, RrC465_p7, RrC3182_p2, RrC30069_p1, RrC1697_p5, RrC253_p2, RrC1972_p1, RrC115_p12, RrC9046_p1, RrC463_p10, RrC19651_p1, RrC739_p7, RrC7460_p4, RrC150_p5, RrC3743_p2, RrC32596_p1, RrC2115_p5, RrC5046_p2,
RrC495_p2, RrC7928_p2, RrC18126_p2, RrC28960_p1, RrC812_p7, RrC10548_p1, RrC16683_p1, RrC895_p4, RrC670_p8, RrC39_p3, RrC313_p10, RrC2307_p1, RrC12265_p1, RrC1062_p4, RrC10070_p1, RrC2729_p6, RrC9562_p2, RrC1437_p7, RrC7422_p1, RrC941_p7, RrC1268_p2, RrC4426_p1, RrC1967_p5, RrC2546_p2, RrC13732_p1,
RrC1226_p4, RrC4561_p2, RrC603_p4, RrC29609_p1, RrC2372_p3, RrC233_p7, RrC10293_p1, RrC405_p1, RrC12248_p2, RrC6232_p1, RrC583_p4, RrC9710_p2, RrC1328_p6, RrC4729_p1, RrC27044_p1, RrC6372_p1, RrC4646_p1, RrC12217_p1, RrC3426_p1, RrC3153_p5, RrC1836_p6, RrC753_p4, RrC598_p3, RrC7975_p2, RrC19984_p1,
RrC1699_p6, RrC7266_p1, RrC31462_p1, RrC26691_p1, RrC1106_p1, RrC1498_p3, RrC7587_p3, RrC112_p6, RrC657_p4, RrC888_p4, RrC2453_p3, RrC94_p2, RrC3109_p4, RrC343_p5, RrC8872_p1, RrC1024_p7, RrC120_p6, RrC3581_p3, RrC1682_p2, RrC7425_p1, RrC21927_p1, RrC14344_p1, RrC19829_p1, RrC18197_p1, RrC21602_p1,
RrC71_p5, RrC4899_p2, RrC9086_p3, RrC852_p2, RrC1856_p1, RrC1886_p2, RrC432_p6, RrC887_p1, RrC356_p5, RrC15532_p1, RrC7365_p3, RrC27064_p1, RrC15670_p1, RrC1545_p7, RrC9949_p1, RrC237_p2, RrC8077_p3, RrC7229_p2, RrC5646_p1, RrC33330_p1, RrC1295_p2, RrC6798_p3, RrC2063_p4, RrC16596_p1, RrC4673_p2,
RrC72_p11, RrC5392_p1, RrC3950_p1, RrC620_p2, RrC4527_p3, RrC7714_p1, RrC3225_p2, RrC4177_p1, RrC750_p1, RrC5844_p1, RrC7103_p1, RrC2076_p2, RrC6150_p1, RrC13862_p2, RrC1743_p2, RrC1596_p5, RrC1498_p2, RrC26857_p1, RrC529_p2, RrC103_p7, RrC6_p10, RrC13420_p1, RrC448_p6, RrC3377_p3, RrC1240_p2,
RrC6999_p1, RrC3161_p1, RrC2261_p2, RrC7341_p1, RrC1028_p2, RrC13154_p2, RrC6824_p3, RrC19007_p1, RrC3393_p4, RrC2153_p3, RrC2535_p1, RrC1347_p4, RrC533_p4, RrC719_p5, RrC482_p4, RrC600_p3, RrC23785_p1, RrC3753_p1, RrC3116_p3, RrC13142_p1, RrC1788_p5, RrC89_p2, RrC5002_p1, RrC8629_p2, RrC1555_p2,
RrC8320_p2, RrC3572_p2, RrC5238_p4, RrC4915_p2, RrC4522_p1, RrC57166_p1, RrC11477_p1, RrC5136_p1, RrC14462_p1, RrC2313_p5, RrC1143_p1, RrC3538_p3, RrC4022_p2, RrC12004_p1, RrC29774_p1, RrC1640_p2, RrC14308_p1, RrC384_p2, RrC6666_p1, RrC4729_p3, RrC9544_p1, RrC1027_p5, RrC13907_p3, RrC2445_p2, RrC52_p9,
RrC11217_p1, RrC17737_p1, RrC382_p7, RrC1281_p6, RrC1579_p2, RrC1151_p3, RrC14146_p1, RrC2931_p3, RrC9882_p1, RrC597_p5, RrC10747_p3, RrC18698_p2, RrC21_p3, RrC2592_p1, RrC3441_p6, RrC7814_p1, RrC9185_p1, RrC367_p1, RrC2407_p1, RrC1160_p1, RrC4885_p1, RrC6558_p2, RrC2929_p3, RrC18009_p1, RrC6839_p2,
RrC15286_p1, RrC4504_p1, RrC11642_p1, RrC25368_p1, RrC24129_p1, RrC10304_p2, RrC19190_p2, RrC211_p2, RrC10065_p1, RrC70_p5, RrC4663_p6, RrC3302_p1, RrC1225_p6, RrC3129_p3, RrC12998_p1, RrC23234_p1, RrC1696_p3, RrC8_p6, RrC823_p9, RrC12015_p2, RrC22_p3, RrC3267_p3, RrC1360_p1, RrC2450_p4, RrC6425_p1,
RrC2131_p3, RrC370_p1, RrC15328_p1, RrC7863_p3, RrC6880_p2, RrC3082_p2, RrC7479_p2, RrC6_p4, RrC376_p3, RrC2363_p2, RrC13522_p2, RrC6804_p1, RrC14549_p1, RrC56243_p1, RrC252_p4, RrC197_p5, RrC8650_p1, RrC705_p5, RrC974_p1, RrC10459_p1, RrC15348_p1, RrC5585_p2, RrC7398_p1, RrC16406_p1, RrC10233_p1,
RrC5804_p2, RrC1258_p2, RrC9608_p2, RrC15278_p1, RrC39778_p1, RrC9685_p1, RrC39560_p1, RrC2094_p2, RrC22682_p1, RrC1389_p1, RrC3298_p1, RrC31222_p1, RrC942_p3, RrC25927_p1, RrC12789_p1, RrC17660_p1, RrC4960_p1, RrC5358_p2, RrC1761_p2, RrC7626_p2, RrC11153_p1, RrC17949_p1, RrC434_p1, RrC25939_p1, RrC15824_p1,
RrC6648_p1, RrC573_p5, RrC442_p2, RrC80_p11, RrC9752_p1, RrC344_p1, RrC2_p8, RrC11082_p1, RrC353_p1, RrC14219_p3, RrC2008_p3, RrC535_p1, RrC3017_p2, RrC6237_p1, RrC6222_p3, RrC1477_p3, RrC951_p5, RrC4555_p1, RrC2112_p2, RrC11656_p1, RrC16899_p1, RrC5839_p1, RrC1006_p2, RrC8493_p1, RrC523_p5,
RrC2238_p4, RrC275_p6, RrC1828_p2, RrC3507_p2, RrC997_p4, RrC1269_p1, RrC566_p6, RrC6118_p1, RrC12661_p2, RrC149_p1, RrC55_p7, RrC2183_p2, RrC821_p3, RrC2503_p1, RrC1432_p2, RrC237_p1, RrC7870_p1, RrC218_p8, RrC3027_p4, RrC123_p12, RrC1158_p2, RrC1039_p3, RrC396_p5, RrC9846_p1, RrC235_p3,
RrC2118_p3, RrC20726_p1, RrC16015_p1, RrC15649_p1, RrC10532_p2, RrC2742_p4, RrC368_p2, RrC7591_p2, RrC1470_p1, RrC8820_p1, RrC25072_p1, RrC2804_p2, RrC5606_p1, RrC1267_p8, RrC805_p1, RrC2318_p7, RrC8034_p2, RrC1791_p4, RrC10986_p1, RrC16672_p1, RrC10831_p1, RrC16_p3, RrC5175_p2, RrC24199_p1, RrC14744_p1,
RrC1615_p1, RrC3383_p2, RrC16764_p1, RrC63_p10, RrC755_p5, RrC20846_p1, RrC1068_p1, RrC615_p1, RrC9084_p1, RrC2161_p1, RrC8886_p2, RrC13000_p2, RrC9024_p2, RrC14968_p1, RrC5503_p2, RrC3112_p1, RrC5590_p5, RrC784_p8, RrC891_p6, RrC969_p3, RrC699_p5, RrC139_p1, RrC2743_p4, RrC3362_p1, RrC145_p1,
RrC639_p4, RrC4165_p1, RrC4447_p1, RrC8109_p1, RrC1122_p7, RrC3704_p4, RrC11351_p1, RrC2611_p5, RrC15280_p1, RrC10597_p1, RrC4768_p4, RrC1486_p3, RrC25641_p1, RrC32172_p1, RrC17927_p1, RrC455_p3, RrC1881_p5, RrC7385_p1, RrC1645_p4, RrC32_p10, RrC1038_p4, RrC3616_p1, RrC5082_p2, RrC9751_p3, RrC449_p4,
RrC2518_p2, RrC2907_p1, RrC2082_p3, RrC55_p3, RrC798_p6, RrC5081_p1, RrC56_p2, RrC3420_p2, RrC4083_p2, RrC16954_p1, RrC1430_p1, RrC5291_p2, RrC278_p2, RrC731_p2, RrC5288_p1, RrC23830_p1, RrC111_p7, RrC13097_p1, RrC3242_p1, RrC5270_p1, RrC2686_p2, RrC590_p8, RrC2420_p1, RrC7141_p1, RrC11134_p2,
RrC6258_p1, RrC239_p2, RrC4981_p4, RrC20520_p2, RrC960_p1, RrC16589_p1, RrC5294_p1, RrC10404_p1, RrC6120_p3, RrC3045_p1, RrC1902_p5, RrC12467_p1, RrC10258_p1, RrC10700_p2, RrC5120_p2, RrC13530_p1, RrC14134_p1, RrC8_p16, RrC1587_p2, RrC1532_p5, RrC11574_p1, RrC2552_p2, RrC16381_p1, RrC16047_p1, RrC5809_p3,
RrC2526_p1, RrC14530_p2, RrC2912_p2, RrC6699_p1, RrC2031_p1, RrC18465_p1, RrC6708_p1, RrC3052_p3, RrC7181_p1, RrC7388_p1, RrC1039_p6, RrC922_p1, RrC1955_p1, RrC1376_p4, RrC1248_p3, RrC16180_p1, RrC77_p5, RrC93_p11, RrC6949_p2, RrC3488_p3, RrC2977_p1, RrC12185_p2, RrC2363_p1, RrC151_p5, RrC660_p1,
RrC12822_p1, RrC4242_p1, RrC261_p7, RrC9426_p1, RrC1299_p5, RrC1567_p1, RrC2011_p3, RrC17_p5, RrC33195_p1, RrC6607_p2, RrC4163_p1, RrC2834_p1, RrC17740_p1, RrC1416_p1, RrC6509_p2, RrC930_p6, RrC669_p6, RrC2152_p1, RrC2141_p1, RrC33948_p1, RrC1429_p1, RrC14452_p1, RrC1437_p3, RrC11373_p2, RrC49_p3,
RrC2236_p3, RrC3033_p1, RrC684_p3, RrC8182_p2, RrC932_p6, RrC8044_p1, RrC794_p1, RrC15828_p2, RrC7242_p1, RrC40174_p1, RrC16819_p1, RrC1312_p2, RrC2231_p2, RrC32_p3, RrC11612_p1, RrC11_p21, RrC84_p2, RrC1764_p2, RrC3536_p1, RrC13738_p1, RrC943_p6, RrC4963_p2, RrC195_p6, RrC872_p4, RrC1752_p3,
RrC16749_p1, RrC7099_p1, RrC5167_p1, RrC22898_p1, RrC15065_p1, RrC22746_p1, RrC18380_p1, RrC2434_p4, RrC9369_p1, RrC2626_p1, RrC14720_p1, RrC1369_p5, RrC1778_p2, RrC3274_p2, RrC159_p7, RrC3321_p2, RrC1435_p4, RrC11885_p1, RrC23504_p1, RrC10324_p2, RrC18998_p1, RrC19838_p1, RrC4570_p1, RrC2018_p1, RrC42107_p1,
RrC169_p2, RrC33192_p1, RrC5532_p1, RrC27131_p1, RrC11655_p1, RrC13259_p1, RrC496_p3, RrC11791_p1, RrC12304_p1, RrC2083_p4, RrC27687_p1, RrC19782_p1, RrC37428_p1, RrC2304_p2, RrC859_p7, RrC11303_p1, RrC15393_p1, RrC110_p7, RrC23682_p1, RrC282_p2, RrC2140_p2, RrC5124_p2, RrC7202_p1, RrC5321_p3, RrC3105_p3,
RrC1574_p2, RrC21854_p1, RrC44286_p1, RrC2607_p2, RrC4855_p1, RrC4264_p4, RrC12578_p1, RrC2793_p2, RrC35854_p1, RrC5421_p2, RrC7111_p1, RrC678_p5, RrC7460_p3, RrC4547_p1, RrC1140_p2, RrC8388_p1, RrC5611_p5, RrC14437_p2, RrC30951_p1, RrC87_p12, RrC7983_p3, RrC892_p4, RrC4039_p2, RrC1061_p2, RrC4476_p1,
RrC768_p3, RrC5727_p1, RrC209_p2, RrC11340_p1, RrC17264_p1, RrC4350_p3, RrC19115_p1, RrC3861_p3, RrC8290_p1, RrC518_p2, RrC186_p4, RrC3786_p3, RrC7073_p2, RrC2718_p1, RrC489_p5, RrC5721_p4, RrC19414_p1, RrC14176_p2, RrC1532_p4, RrC11684_p1, RrC10141_p2, RrC3893_p2, RrC2006_p1, RrC4539_p3, RrC3121_p1,
RrC2_p14, RrC783_p4, RrC4842_p1, RrC8425_p2, RrC20302_p1, RrC8151_p1, RrC23136_p1, RrC1602_p3, RrC1369_p2, RrC3146_p1, RrC6275_p1, RrC11745_p1, RrC7929_p1, RrC2088_p2, RrC4044_p2, RrC1384_p3, RrC2629_p2, RrC588_p4, RrC79_p10, RrC794_p4, RrC256_p4, RrC4766_p5, RrC11168_p2, RrC30_p13, RrC2495_p1,
RrC2589_p3, RrC16249_p1, RrC3886_p4, RrC14174_p2, RrC763_p3, RrC8433_p1, RrC2816_p2, RrC6612_p3, RrC1780_p2, RrC1364_p5, RrC435_p5, RrC2959_p3, RrC799_p4, RrC12626_p1, RrC4483_p2, RrC527_p5, RrC5994_p1, RrC392_p3, RrC4105_p1, RrC3774_p2, RrC6507_p1, RrC1665_p2, RrC971_p4, RrC330_p2, RrC6029_p1,
RrC4509_p1, RrC14832_p1, RrC4741_p3, RrC12493_p2, RrC115_p14, RrC13547_p1, RrC10266_p1, RrC2832_p4, RrC3524_p2, RrC9528_p2, RrC4378_p2, RrC4678_p3, RrC9049_p1, RrC620_p7, RrC1563_p4, RrC100_p3, RrC15895_p2, RrC24707_p1, RrC14406_p1, RrC2500_p5, RrC15271_p1, RrC5855_p2, RrC11815_p1, RrC8804_p1, RrC4678_p2,
RrC357_p6, RrC3706_p3, RrC770_p2, RrC12615_p1, RrC2635_p1, RrC2207_p1, RrC1311_p3, RrC6251_p1, RrC27546_p1, RrC3228_p4, RrC3553_p3, RrC2406_p1, RrC8437_p1, RrC234_p6, RrC7348_p3, RrC31897_p1, RrC6879_p1, RrC325_p8, RrC497_p6, RrC781_p6, RrC2087_p5, RrC2151_p3, RrC6228_p1, RrC6932_p2, RrC3258_p4,
RrC7329_p2, RrC10298_p1, RrC17150_p1, RrC603_p2, RrC40988_p1, RrC3847_p3, RrC14053_p2, RrC18404_p1, RrC2696_p2, RrC1071_p1, RrC3029_p1, RrC26647_p1, RrC30465_p1, RrC3715_p4, RrC415_p2, RrC2489_p2, RrC11222_p1, RrC22126_p1, RrC7441_p1, RrC8_p14, RrC144_p4, RrC1544_p2, RrC443_p2, RrC3333_p2, RrC48420_p1,
RrC244_p8, RrC1481_p2, RrC7673_p2, RrC1708_p1, RrC10209_p1, RrC29894_p1, RrC1555_p5, RrC18733_p1, RrC3602_p1, RrC16696_p1, RrC236_p7, RrC764_p2, RrC1945_p3, RrC6708_p3, RrC1255_p1, RrC6840_p1, RrC25039_p1, RrC17741_p1, RrC12612_p1, RrC24157_p1, RrC19662_p1, RrC3220_p4, RrC1660_p7, RrC1210_p1, RrC4289_p2,
RrC883_p1, RrC637_p2, RrC66_p10, RrC19684_p1, RrC7062_p2, RrC2989_p1, RrC27933_p1, RrC4566_p1, RrC7529_p2, RrC559_p10, RrC10584_p1, RrC4455_p1, RrC973_p5, RrC19761_p1, RrC17714_p2, RrC936_p4, RrC3229_p4, RrC1564_p2, RrC715_p1, RrC450_p4, RrC2252_p1, RrC7296_p1, RrC1340_p4, RrC3032_p1, RrC2780_p4,
RrC10050_p1, RrC1901_p2, RrC3028_p4, RrC5830_p1, RrC1787_p2, RrC4787_p3, RrC394_p1, RrC7782_p1, RrC727_p7, RrC8527_p1, RrC4764_p2, RrC11311_p2, RrC12477_p1, RrC6081_p1, RrC3978_p2, RrC2061_p2, RrC2272_p1, RrC232_p3, RrC888_p2, RrC711_p3, RrC16918_p1, RrC1874_p1, RrC30563_p1, RrC55_p13, RrC4063_p1,
RrC2681_p2, RrC16545_p1, RrC2372_p2, RrC82_p1, RrC31676_p1, RrC132_p3, RrC6464_p2, RrC1132_p3, RrC1403_p1, RrC1550_p1, RrC10083_p1, RrC779_p6, RrC5427_p2, RrC8031_p2, RrC16630_p1, RrC1609_p4, RrC12246_p1, RrC4452_p1, RrC9653_p1, RrC12743_p1, RrC6128_p3, RrC4339_p3, RrC8652_p4, RrC5781_p1, RrC32587_p1,
RrC1032_p1, RrC5392_p2, RrC39296_p1, RrC15957_p1, RrC3711_p5, RrC5205_p1, RrC2884_p4, RrC260_p4, RrC81_p4, RrC8522_p1, RrC1756_p3, RrC12088_p1, RrC5830_p3, RrC323_p4, RrC201_p6, RrC11563_p2, RrC68_p7, RrC11827_p1, RrC32736_p1, RrC1352_p3, RrC10094_p1, RrC1878_p2, RrC2724_p1, RrC1713_p1, RrC33717_p1,
RrC18282_p1, RrC5_p8, RrC14371_p1, RrC1539_p5, RrC326_p3, RrC1478_p1, RrC7764_p1, RrC13160_p1, RrC35649_p1, RrC9172_p1, RrC20937_p1, RrC430_p5, RrC792_p5, RrC3223_p1, RrC1734_p1, RrC10376_p2, RrC3924_p3, RrC15394_p1, RrC3471_p1, RrC303_p7, RrC98_p8, RrC2116_p2, RrC34_p1, RrC2562_p1, RrC2940_p2,
RrC769_p4, RrC4312_p4, RrC3104_p3, RrC5344_p1, RrC2315_p3, RrC3075_p1, RrC5742_p2, RrC1767_p5, RrC6185_p1, RrC2822_p2, RrC897_p1, RrC1357_p4, RrC19919_p1, RrC5640_p1, RrC3507_p3, RrC10250_p1, RrC606_p12, RrC10078_p2, RrC1089_p5, RrC3054_p3, RrC233_p11, RrC1847_p4, RrC4892_p1, RrC9814_p1, RrC8911_p3,
RrC10828_p1, RrC3236_p1, RrC8911_p2, RrC2148_p5, RrC1929_p1, RrC12_p7, RrC2264_p4, RrC2712_p2, RrC9391_p3, RrC1285_p4, RrC2981_p2, RrC10257_p2, RrC7167_p2, RrC9607_p1, RrC7250_p2, RrC4668_p1, RrC21980_p1, RrC9155_p2, RrC684_p4, RrC5563_p1, RrC83_p8, RrC10746_p1, RrC619_p5, RrC120_p4, RrC48_p17,
RrC8058_p1, RrC3305_p1, RrC26369_p1, RrC2415_p2, RrC14444_p1, RrC7850_p1, RrC1511_p1, RrC1950_p4, RrC1921_p4, RrC6652_p1, RrC2914_p3, RrC10569_p1, RrC8935_p2, RrC8701_p2, RrC373_p2, RrC9102_p1, RrC4665_p3, RrC6_p5, RrC26_p9, RrC324_p6, RrC1633_p2, RrC3400_p1, RrC586_p1, RrC4565_p4, RrC956_p2,
RrC4534_p1, RrC1485_p3, RrC9083_p1, RrC855_p4, RrC1985_p3, RrC27365_p1, RrC2454_p2, RrC17675_p1, RrC32941_p1, RrC2737_p1, RrC2938_p2, RrC636_p6, RrC126_p2, RrC1602_p5, RrC6567_p1, RrC5937_p1, RrC428_p3, RrC27953_p1, RrC1575_p2, RrC21540_p2, RrC2930_p4, RrC345_p5, RrC24775_p1, RrC8206_p2, RrC28604_p1,
RrC16_p10, RrC1609_p5, RrC733_p4, RrC2729_p3, RrC3354_p1, RrC2546_p3, RrC16100_p1, RrC10361_p1, RrC2185_p3, RrC3814_p3, RrC15917_p1, RrC3087_p3, RrC408_p1, RrC5019_p2, RrC42488_p1, RrC342_p2, RrC1165_p3, RrC124_p6, RrC14397_p2, RrC1548_p5, RrC3263_p2, RrC308_p8, RrC13007_p1, RrC7276_p1, RrC10449_p1,
RrC9802_p2, RrC23108_p1, RrC1891_p3, RrC25033_p1, RrC9935_p1, RrC17825_p1, RrC2395_p2, RrC12877_p1, RrC18639_p1, RrC1013_p7, RrC6601_p1, RrC1813_p2, RrC8628_p1, RrC7182_p1, RrC665_p4, RrC10117_p2, RrC3336_p1, RrC3061_p5, RrC7120_p2, RrC509_p7, RrC18941_p1, RrC1038_p7, RrC4855_p3, RrC62_p5, RrC8690_p1,
RrC1606_p2, RrC3623_p1, RrC5522_p2, RrC16_p5, RrC2668_p4, RrC7541_p2, RrC1692_p1, RrC22149_p1, RrC23773_p1, RrC2773_p4, RrC5900_p3, RrC6219_p2, RrC22884_p1, RrC4372_p2, RrC22186_p1, RrC4905_p1, RrC10770_p1, RrC1532_p3, RrC3255_p2, RrC4581_p3, RrC6957_p4, RrC14875_p2, RrC10581_p1, RrC10274_p1, RrC3044_p2,
RrC4337_p1, RrC293_p6, RrC12632_p1, RrC8349_p2, RrC2434_p2, RrC9380_p1, RrC425_p9, RrC676_p2, RrC816_p8, RrC1472_p5, RrC1747_p2, RrC1361_p2, RrC4205_p1, RrC8685_p1, RrC5432_p6, RrC7871_p1, RrC8216_p2, RrC6323_p2, RrC21564_p2, RrC655_p6, RrC24_p5, RrC4476_p3, RrC12302_p1, RrC2435_p1, RrC3927_p2,
RrC771_p3, RrC7_p15, RrC1488_p3, RrC14974_p1, RrC1011_p1, RrC3247_p4, RrC6638_p1, RrC25025_p1, RrC13563_p1, RrC684_p6, RrC1210_p3, RrC210_p12, RrC18086_p1, RrC310_p9, RrC7880_p1, RrC11157_p1, RrC3072_p2, RrC10043_p1, RrC1051_p3, RrC14029_p1, RrC2632_p5, RrC1718_p4, RrC12105_p1, RrC907_p1, RrC6007_p2,
RrC521_p3, RrC2467_p2, RrC14016_p1, RrC20905_p1, RrC3485_p1, RrC5110_p2, RrC581_p5, RrC1568_p2, RrC2246_p3, RrC1396_p2, RrC1952_p2, RrC6058_p1, RrC2699_p1, RrC6013_p1, RrC4663_p2, RrC22095_p1, RrC8348_p3, RrC4582_p2, RrC14307_p1, RrC5467_p2, RrC5468_p2, RrC4287_p1, RrC550_p2, RrC458_p2, RrC30774_p2,
RrC12459_p1, RrC17190_p1, RrC23_p12, RrC14519_p1, RrC4938_p1, RrC2911_p3, RrC269_p9, RrC39191_p1, RrC2606_p1, RrC764_p7, RrC9041_p3, RrC103_p3, RrC472_p4, RrC2060_p1, RrC10593_p2, RrC16166_p1, RrC5433_p3, RrC876_p2, RrC8277_p1, RrC174_p1, RrC5420_p1, RrC457_p8, RrC8271_p1, RrC3458_p2, RrC11142_p3,
RrC4411_p1, RrC394_p7, RrC632_p3, RrC32_p14, RrC217_p7, RrC8053_p3, RrC799_p6, RrC1771_p1, RrC12106_p1, RrC18904_p1, RrC930_p4, RrC19457_p1, RrC19608_p1, RrC3258_p5, RrC28189_p1, RrC11885_p2, RrC29481_p1, RrC199_p1, RrC173_p3, RrC3367_p4, RrC3391_p1, RrC292_p12, RrC20319_p1, RrC393_p4, RrC1813_p4,
RrC6714_p2, RrC343_p7, RrC3631_p2, RrC14997_p1, RrC2580_p3, RrC1342_p5, RrC704_p2, RrC7053_p1, RrC2735_p1, RrC500_p5, RrC4070_p2, RrC6514_p3, RrC16354_p2, RrC1349_p4, RrC4260_p1, RrC1670_p4, RrC1780_p3, RrC5511_p2, RrC3037_p1, RrC16_p2, RrC109_p11, RrC10034_p1, RrC7993_p1, RrC1905_p3, RrC13586_p1,
RrC603_p5, RrC5757_p2, RrC222_p8, RrC199_p8, RrC3210_p3, RrC13001_p1, RrC6096_p1, RrC1712_p4, RrC1039_p4, RrC2584_p2, RrC5677_p2, RrC12485_p1, RrC22058_p1, RrC1849_p1, RrC8667_p2, RrC13095_p1, RrC2548_p3, RrC10843_p2, RrC5230_p1, RrC968_p5, RrC840_p4, RrC4580_p1, RrC3237_p1, RrC6922_p1, RrC6965_p3,
RrC654_p2, RrC1307_p3, RrC3121_p3, RrC12609_p1, RrC606_p2, RrC3675_p1, RrC12726_p1, RrC20871_p1, RrC37014_p1, RrC1334_p2, RrC556_p5, RrC8406_p1, RrC3877_p3, RrC3415_p4, RrC3310_p3, RrC7029_p1, RrC14606_p1, RrC1872_p1, RrC22994_p1, RrC25_p7, RrC1837_p3, RrC848_p1, RrC101_p7, RrC1372_p5, RrC7921_p5,
RrC4940_p1, RrC11010_p1, RrC1342_p3, RrC14686_p3, RrC13513_p2, RrC2883_p1, RrC13003_p1, RrC2721_p4, RrC17999_p1, RrC543_p1, RrC9885_p1, RrC388_p9, RrC9678_p1, RrC1699_p5, RrC4_p6, RrC1449_p2, RrC12654_p2, RrC10115_p1, RrC18119_p2, RrC11708_p1, RrC3103_p4, RrC2657_p3, RrC26616_p1, RrC21753_p1, RrC18531_p1,
RrC15220_p1, RrC3109_p1, RrC3494_p2, RrC255_p5, RrC9401_p2, RrC1691_p4, RrC10054_p2, RrC14_p3, RrC13009_p1, RrC3221_p1, RrC8017_p3, RrC5581_p2, RrC11425_p1, RrC17582_p2, RrC9508_p1, RrC5615_p1, RrC16039_p2, RrC7058_p2, RrC4206_p3, RrC1440_p1, RrC9687_p2, RrC611_p3, RrC7921_p3, RrC7829_p1, RrC13299_p1,
RrC23758_p1, RrC4861_p4, RrC1496_p5, RrC38_p1, RrC53_p5, RrC10725_p1, RrC313_p4, RrC3072_p3, RrC3456_p4, RrC8290_p2, RrC5813_p1, RrC3729_p2, RrC1395_p4, RrC1037_p2, RrC11341_p1, RrC459_p6, RrC1391_p4, RrC3576_p1, RrC12154_p1, RrC6290_p1, RrC6252_p2, RrC2912_p4, RrC19323_p1, RrC8687_p3, RrC6944_p1,
RrC19157_p1, RrC1299_p2, RrC2021_p1, RrC28822_p1, RrC8131_p3, RrC993_p6, RrC1256_p1, RrC10960_p2, RrC5507_p1, RrC1364_p4, RrC6170_p3, RrC1450_p5, RrC1539_p4, RrC1581_p2, RrC6517_p2, RrC10079_p4, RrC9562_p1, RrC6291_p1, RrC109_p12, RrC932_p4, RrC23992_p1, RrC2520_p2, RrC6539_p1, RrC6068_p1, RrC23_p10,
RrC6097_p1, RrC4396_p1, RrC722_p2
